MapMan bin: Amino acid metabolism > biosynthesis > pyruvate family > pyruvate-derived amino acids > acetolactate synthase complex
Species: Arabidopsis thaliana
Database: MapMan bin assignment (PLAZA 5.0)
Identifier: 4.1.3.2.1
Parent bin: Amino acid metabolism > biosynthesis > pyruvate family > pyruvate-derived amino acids
Child terms with annotated genes: Amino acid metabolism > biosynthesis > pyruvate family > pyruvate-derived amino acids > acetolactate synthase complex > catalytic subunit (1); Amino acid metabolism > biosynthesis > pyruvate family > pyruvate-derived amino acids > acetolactate synthase complex > regulatory subunit (2)

Amino acid metabolism > biosynthesis > pyruvate family > pyruvate-derived amino acids > acetolactate synthase complex > catalytic subunit (1):
- CSR1 (chlorsulfuron/imidazolinone resistant 1)

Amino acid metabolism > biosynthesis > pyruvate family > pyruvate-derived amino acids > acetolactate synthase complex > regulatory subunit (2):
AT2G31810 VAT1
